One subsystem of EMBL GEMs Sphingomonas azotifigens NBRC 15497, a genome-scale metabolic model of Sphingomonas azotifigens NBRC 15497: 12 reactions and 12 genes.
The model file names no subsystems; reactions are grouped by the subsystem or pathway that their identifiers have in BiGG, VMH, KEGG or MetaCyc, so a group may be only a fragment of its pathway.

- CoA + S Succinyldihydrolipoamide -> Succinyl-CoA + Dihydrolipoamide in the cytosol. Oxoglutarate dehydrogenase (dihydrolipoamide S-succinyltransferase) (EC 2.3.1.61), encoded by WP_084584428.1.
- ATP + CoA + Succinate <-> ADP + Phosphate + Succinyl-CoA in the cytosol. Succinyl-CoA synthetase (ADP-forming) (EC 6.2.1.5), encoded by WP_064310390.1 and WP_084584214.1.
- Fumarate + H2O <-> L-Malate in the cytosol. Fumarase (EC 4.2.1.2), encoded by WP_084581440.1 or WP_084582908.1 or WP_084583597.1.
- L-Malate + NAD+ <-> H+ + NADH + Oxaloacetate in the cytosol. Malate dehydrogenase (EC 1.1.1.37), encoded by WP_084584431.1.
- Acetyl-CoA + H2O + Oxaloacetate -> Citrate + CoA + H+ in the cytosol. Citrate synthase (EC 2.3.3.3), encoded by WP_084581063.1.
- Citrate <-> Isocitrate in the cytosol. Aconitase (EC 4.2.1.3), encoded by WP_084584073.1.
- Cis-Aconitate + H2O <-> Isocitrate in the cytosol. Aconitase (half-reaction B, Isocitrate hydro-lyase) (EC 4.2.1.3), encoded by WP_084584073.1.
- Isocitrate + NADP+ <-> 2-Oxoglutarate + CO2 + NADPH in the cytosol. Isocitrate dehydrogenase (NADP) (EC 1.1.1.42), encoded by WP_064312683.1.
- Citrate <-> Cis-Aconitate + H2O in the cytosol. Aconitase (half-reaction A, Citrate hydro-lyase) (EC 4.2.1.3), encoded by WP_084584073.1.
- Citrate -> Acetate + Oxaloacetate in the cytosol. Citrate lyase (EC 4.1.3.6), encoded by WP_084581382.1.
- L-Malate + Ubiquinone-8 -> Oxaloacetate + Ubiquinol-8 in the cytosol. Malate dehydrogenase (ubiquinone 8 as acceptor), encoded by WP_084582906.1.
- L-Malate + Menaquinone 8 -> Menaquinol 8 + Oxaloacetate in the cytosol. Malate dehydrogenase (menaquinone 8 as acceptor), encoded by WP_084582906.1.

Genes: WP_084584073.1, WP_084584428.1, WP_084581382.1, WP_084581063.1, WP_084581440.1, WP_084582908.1, WP_084583597.1, WP_064312683.1, WP_084584431.1, WP_084582906.1, WP_064310390.1, WP_084584214.1

Subsystem: Citric Acid Cycle